MapMan bin: RNA processing > RNA modification > acetylation > tRNA/rRNA cytidine acetyltransferase
Species: Allium sativum
Database: MapMan bin assignment (PLAZA 5.0)
Identifier: 16.5.9.1
Parent bin: RNA processing > RNA modification > acetylation

Genes assigned to this bin (5):
Asa2G07366, Asa7G02491, Asa3G02152, Asa3G01383, Asa4G05947
